Organism: Oribacterium sinus F0268. Proteins placed by automatic annotation (unreviewed entries).

Sub-pathway: propanoate from L-threonine
Step 1 of 4: threonine ammonia-lyase (EC 4.3.1.19). Genes: ilvA (HMPREF6123_0789, C2KWC0)
  L-threonine = 2-oxobutanoate + NH4(+) [RHEA:22108]

Pathway: L-threonine degradation via propanoate pathway (amino-acid degradation) in Oribacterium sinus F0268.
